Polypeptide chain elongation in Prochlorothrix hollandica PCC 9006 = CALU 1027

Class: Protein biosynthesis. Proteins placed by automatic annotation (unreviewed entries).

Other members. Genes: efp (PROH_16740, A0A0M2PUH2)
